Organism: Anoxybacillus kestanbolensis. Proteins placed by automatic annotation (unreviewed entries).

Sub-pathway: L-tryptophan from chorismate
Step 1 of 5: anthranilate synthase (EC 4.1.3.27). Genes: trpE (BO219_04815, A0A1V3FSW8)
  chorismate + L-glutamine = anthranilate + pyruvate + L-glutamate + H(+) [RHEA:21732]
Step 1 of 5: anthranilate synthase (EC 4.1.3.27); aminodeoxychorismate synthase (EC 2.6.1.85). Genes: trpE (BO219_02295, A0A1V3FWG0)
  chorismate + L-glutamine = anthranilate + pyruvate + L-glutamate + H(+) [RHEA:21732]
  chorismate + L-glutamine = 4-amino-4-deoxychorismate + L-glutamate [RHEA:11672]
Step 2 of 5: anthranilate phosphoribosyltransferase (EC 2.4.2.18). Genes: trpD (BO219_04810, A0A1V3FSV5)
  N-(5-phospho-beta-D-ribosyl)anthranilate + diphosphate = 5-phospho-alpha-D-ribose 1-diphosphate + anthranilate [RHEA:11768]
Step 3 of 5: phosphoribosylanthranilate isomerase (EC 5.3.1.24). Genes: trpF (BO219_04800, A0A1V3FSY1)
  N-(5-phospho-beta-D-ribosyl)anthranilate = 1-(2-carboxyphenylamino)-1-deoxy-D-ribulose 5-phosphate [RHEA:21540]
Step 4 of 5: indole-3-glycerol-phosphate synthase (EC 4.1.1.48). Genes: trpC (BO219_04805, A0A1V3FSL8)
  1-(2-carboxyphenylamino)-1-deoxy-D-ribulose 5-phosphate + H(+) = (1S,2R)-1-C-(indol-3-yl)glycerol 3-phosphate + CO2 + H2O [RHEA:23476]
Step 5 of 5: tryptophan synthase (EC 4.2.1.20). Genes: trpB (BO219_04795, A0A1V3FSX8), trpA (BO219_04790, A0A1V3FT44)
  (1S,2R)-1-C-(indol-3-yl)glycerol 3-phosphate + L-serine = D-glyceraldehyde 3-phosphate + L-tryptophan + H2O [RHEA:10532]

Pathway: L-tryptophan biosynthesis (amino-acid biosynthesis) in Anoxybacillus kestanbolensis.
